A KEGG organism pathway
Organism: Rousettus aegyptiacus (Egyptian rousette) (Eukaryotes > Animals > Mammals > Chiroptera)
Derived from the reference map by orthology, which does not show that the pathway is active here.

Interactions and regulation (reference wiring, genes placed by orthology)
  Key: -> activation, -| inhibition, => induced expression, =| repressed expression, --- binding, -+- dissociation, ..> indirect effect, -/- lost interaction, ... state change.
  AGT -> AGTR1
  AGTR1 -> TGFB2/TGFB3; TGFB1 (indirect effect)
  TGFB1 -> TGFBR2
  TGFB2/TGFB3 -> TGFBR2
  TGFBR1 phosphorylates SMAD2/SMAD3
  SMAD2/SMAD3 -> SMAD4
  Calcium cation -> PRKCA group (PRKCA, PRKCB, PRKCD, PRKCE, PRKCZ)
  PRKCA group -> MAPK1/MAPK3; MAPK14 group (MAPK14, MAPK13, MAPK12, MAPK11); MAPK8/MAPK9/MAPK10 (phosphorylation, indirect effect)
  PRKCA group -> NOX1/CYBB/NOX4 (indirect effect)
  MAPK14 group -> JUN; RELA/NFKB1 (indirect effect)
  MAPK14 group -> SMAD2/SMAD3 (phosphorylation, indirect effect)
  JUN => TGFB1; AGER; VEGFA group (VEGFA, VEGFB, VEGFD, VEGFC); 107519955 [CCL2]; SERPINE1; SELE; VCAM1; ICAM1; MMP2; IL1A/IL1B; IL6; CXCL8/107515317 [IL8]; TNF; F3; EDN1; THBD
  RELA/NFKB1 => AGER; VEGFA group; 107519955 [CCL2]; SERPINE1; SELE; VCAM1; ICAM1; MMP2; IL1A/IL1B; IL6; CXCL8/107515317 [IL8]; TNF; F3; EDN1; THBD
  MAPK1/MAPK3 -> JUN; RELA/NFKB1 (indirect effect)
  MAPK1/MAPK3 -> SMAD2/SMAD3 (phosphorylation, indirect effect)
  MAPK8/MAPK9/MAPK10 -> JUN; RELA/NFKB1 (indirect effect)
  [Protein]-N(epsilon)-(carboxymethyl)lysine/[Protein]-N(epsilon)-(carboxyethyl)lysine/[Protein]-pyrraline -> AGER
  AGER -> NOX1/CYBB/NOX4; DIAPH1
  AGER -> PLCD1 group (PLCD1, PLCD3, PLCD4, PLCB3, PLCB1, PLCB2, PLCB4, PLCG1, PLCG2, PLCE1); PIK3CB group (PIK3CB, PIK3CA, PIK3CD, PIK3R1, PIK3R2, 107517899 [PIK3R1_2_3]) (indirect effect)
  AGER -> JAK2 (phosphorylation)
  PLCD1 group -> Diacylglycerol; D-myo-Inositol 1,4,5-trisphosphate
  Diacylglycerol -> PRKCA group
  DIAPH1 -> RAC1/CDC42 (indirect effect)
  RAC1/CDC42 -> MAPK8/MAPK9/MAPK10; MAPK14 group (indirect effect)
  PIK3CB group -> AKT1/AKT3/AKT2; CASP3 (indirect effect)
  AKT1/AKT3/AKT2 -> RELA/NFKB1 (indirect effect)
  JAK2 -> STAT3; STAT1/STAT3; STAT5B/107513821 [STAT5A] (phosphorylation)
  STAT3 => PIM1; NFATC1
  PIM1 -> NFATC1 (indirect effect)
  STAT5B/107513821 [STAT5A] => CCND1
  STAT1/STAT3 => COL1A1/COL1A2
  HRAS/KRAS/NRAS -> MAPK1/MAPK3; MAPK14 group (indirect effect)
  N-Acylsphingosine -> MAPK8/MAPK9/MAPK10; MAPK14 group (indirect effect)
  MAPK14 group -> FOXO1; BAX (indirect effect)
  MAPK14 group -| BCL2 (indirect effect)
  BAX -> CASP3 (indirect effect)
  BCL2 -> CASP3 (indirect effect)
  MAPK8/MAPK9/MAPK10 -> FOXO1; BAX (indirect effect)
  MAPK8/MAPK9/MAPK10 -| BCL2 (indirect effect)
  NOS3 -> MAPK14 group; MAPK8/MAPK9/MAPK10 (indirect effect)
  AGER -> PRKCB (indirect effect)
  PRKCB -> MAPK8/MAPK9/MAPK10 (indirect effect)
  MAPK8/MAPK9/MAPK10 -> EGR1 (indirect effect)

Genes
  PIK3CB (107513958): phosphatidylinositol 4,5-bisphosphate 3-kinase catalytic subunit beta isoform isoform X1 [K00922; EC 2.7.1.153]
  PIK3CA (107517828): phosphatidylinositol 4,5-bisphosphate 3-kinase catalytic subunit alpha isoform [K00922; EC 2.7.1.153]
  PIK3CD (107520152): phosphatidylinositol 4,5-bisphosphate 3-kinase catalytic subunit delta isoform isoform X1 [K00922; EC 2.7.1.153]
  PLCG1 (107506741): 1-phosphatidylinositol 4,5-bisphosphate phosphodiesterase gamma-1 isoform X1 [K01116; EC 3.1.4.11]
  MMP2 (107499669): 72 kDa type IV collagenase [K01398; EC 3.4.24.24]
  CDK4 (107501504): cyclin-dependent kinase 4 isoform X1 [K02089; EC 2.7.11.22]
  BAX (107498831): apoptosis regulator BAX isoform X1 [K02159]
  BCL2 (107503915): apoptosis regulator Bcl-2 isoform X1 [K02161]
  CASP3 (107510456): caspase-3 [K02187; EC 3.4.22.56]
  NFKB1 (107517900): nuclear factor NF-kappa-B p105 subunit isoform X1 [K02580]
  PIK3R1 (107498704): phosphatidylinositol 3-kinase regulatory subunit alpha isoform X1 [K02649]
  107517899: phosphoinositide-3-kinase regulatory subunit alpha/beta/delta [K02649]
  PIK3R2 (107521668): phosphatidylinositol 3-kinase regulatory subunit beta isoform X1 [K02649]
  PRKCA (107510307): protein kinase C alpha type isoform X1 [K02677; EC 2.7.11.13]
  HRAS (107507127): GTPase HRas isoform X1 [K02833]
  TNF (107498497): tumor necrosis factor [K03156]
  F3 (107517586): tissue factor [K03901]
  THBD (107516388): thrombomodulin [K03907]
  SERPINE1 (107511771): plasminogen activator inhibitor 1 [K03982]
  AGTR1 (107513418): type-1 angiotensin II receptor [K04166]
  MAPK1 (107497830): mitogen-activated protein kinase 1 [K04371; EC 2.7.11.24]
  MAPK3 (107515836): mitogen-activated protein kinase 3 isoform X1 [K04371; EC 2.7.11.24]
  IL1A (107514909): interleukin-1 alpha [K04383]
  TGFBR2 (107508791): TGF-beta receptor type-2 [K04388; EC 2.7.11.30]
  RAC1 (107515925): ras-related C3 botulinum toxin substrate 1 isoform X2 [K04392]
  CDC42 (107513058): cell division control protein 42 homolog isoform X1 [K04393]
  MAPK8 (107509910): mitogen-activated protein kinase 8 isoform X1 [K04440; EC 2.7.11.24]
  MAPK9 (107512328): mitogen-activated protein kinase 9 isoform X1 [K04440; EC 2.7.11.24]
  MAPK10 (107515392): mitogen-activated protein kinase 10 isoform X1 [K04440; EC 2.7.11.24]
  MAPK14 (107497883): mitogen-activated protein kinase 14 isoform X1 [K04441; EC 2.7.11.24]
  MAPK13 (107497895): mitogen-activated protein kinase 13 [K04441; EC 2.7.11.24]
  MAPK12 (107500264): mitogen-activated protein kinase 12 isoform X1 [K04441; EC 2.7.11.24]
  MAPK11 (107500274): mitogen-activated protein kinase 11 isoform X4 [K04441; EC 2.7.11.24]
  NFATC1 (107500851): nuclear factor of activated T-cells, cytoplasmic 1 isoform X2 [K04446]
  JAK2 (107507294): tyrosine-protein kinase JAK2 [K04447; EC 2.7.10.2]
  JUN (107518352): transcription factor AP-1 [K04448]
  AKT1 (107498395): RAC-alpha serine/threonine-protein kinase [K04456; EC 2.7.11.1]
  AKT3 (107513978): RAC-gamma serine/threonine-protein kinase isoform X1 [K04456; EC 2.7.11.1]
  AKT2 (107521783): RAC-beta serine/threonine-protein kinase isoform X1 [K04456; EC 2.7.11.1]
  SMAD2 (107512663): mothers against decapentaplegic homolog 2 isoform X1 [K04500]
  SMAD4 (107512852): mothers against decapentaplegic homolog 4 isoform X1 [K04501]
  CCND1 (107503391): G1/S-specific cyclin-D1 [K04503]
  IL1B (107514900): interleukin-1 beta isoform X1 [K04519]
  TGFBR1 (107500589): TGF-beta receptor type-1 isoform X1 [K04674; EC 2.7.11.30]
  STAT3 (107513823): signal transducer and activator of transcription 3 isoform X1 [K04692]
  PIM1 (107514690): serine/threonine-protein kinase pim-1 [K04702; EC 2.7.11.1]
  RELA (107497522): transcription factor p65 [K04735]
  IL6 (107518120): interleukin-6 isoform X2 [K05405]
  VEGFA (107502007): vascular endothelial growth factor A isoform X2 [K05448]
  VEGFD (107497293): vascular endothelial growth factor D [K05449]
  VEGFC (107521392): vascular endothelial growth factor C [K05449]
  FN1 (107513401): LOW QUALITY PROTEIN: fibronectin [K05717]
  DIAPH1 (107499677): diaphanous 1 [K05740]
  PLCD1 (107499598): 1-phosphatidylinositol 4,5-bisphosphate phosphodiesterase delta-1 isoform X3 [K05857; EC 3.1.4.11]
  PLCD3 (107508158): 1-phosphatidylinositol 4,5-bisphosphate phosphodiesterase delta-3 isoform X2 [K05857; EC 3.1.4.11]
  PLCD4 (107516722): 1-phosphatidylinositol 4,5-bisphosphate phosphodiesterase delta-4 isoform X1 [K05857; EC 3.1.4.11]
  PLCB3 (107497081): 1-phosphatidylinositol 4,5-bisphosphate phosphodiesterase beta-3 [K05858; EC 3.1.4.11]
  PLCB1 (107506114): 1-phosphatidylinositol 4,5-bisphosphate phosphodiesterase beta-1 isoform X1 [K05858; EC 3.1.4.11]
  PLCB2 (107514464): 1-phosphatidylinositol 4,5-bisphosphate phosphodiesterase beta-2 isoform X1 [K05858; EC 3.1.4.11]
  PLCB4 (107519930): 1-phosphatidylinositol 4,5-bisphosphate phosphodiesterase beta-4 isoform X1 [K05858; EC 3.1.4.11]
  PLCG2 (107521319): 1-phosphatidylinositol 4,5-bisphosphate phosphodiesterase gamma-2 isoform X2 [K05859; EC 3.1.4.11]
  PLCE1 (107520393): 1-phosphatidylinositol 4,5-bisphosphate phosphodiesterase epsilon-1 isoform X1 [K05860; EC 3.1.4.11]
  PRKCD (107516555): protein kinase C delta type isoform X1 [K06068; EC 2.7.11.13]
  COL1A1 (107517613): collagen alpha-1(I) chain [K06236]
  COL1A2 (107518820): collagen alpha-2(I) chain [K06236]
  COL4A3 (107497217): collagen alpha-3(IV) chain [K06237]
  COL4A4 (107497225): collagen alpha-4(IV) chain isoform X1 [K06237]
  COL4A6 (107501441): LOW QUALITY PROTEIN: collagen alpha-6(IV) chain [K06237]
  COL4A5 (107504788): collagen alpha-5(IV) chain-like [K06237]
  107506968: collagen alpha-5(IV) chain isoform X1 [K06237]
  COL4A1 (107511115): collagen alpha-1(IV) chain [K06237]
  COL4A2 (107511116): collagen alpha-2(IV) chain [K06237]
  ICAM1 (107515099): intercellular adhesion molecule 1 isoform X1 [K06490]
  SELE (107512764): E-selectin [K06494]
  VCAM1 (107504388): vascular cell adhesion protein 1 [K06527]
  CDKN1B (107516566): cyclin-dependent kinase inhibitor 1B [K06624]
  FOXO1 (107497776): forkhead box protein O1 [K07201]
  KRAS (107497434): GTPase KRas isoform X1 [K07827]
  NRAS (107499847): LOW QUALITY PROTEIN: GTPase NRas [K07828]
  NOX1 (107503353): NADPH oxidase 1 [K08008]
  EGR1 (107518733): early growth response protein 1 [K09203]
  AGT (107520073): LOW QUALITY PROTEIN: angiotensinogen [K09821]
  107515317: C-X-C motif chemokine 15-like [K10030]
  CXCL8 (107515319): interleukin-8 [K10030]
  STAT1 (107519182): signal transducer and activator of transcription 1-alpha/beta [K11220]
  107513821: signal transducer and activator of transcription 5A [K11223]
  STAT5B (107513822): signal transducer and activator of transcription 5B isoform X2 [K11224]
  NOS3 (107520319): nitric oxide synthase, endothelial isoform X1 [K13242; EC 1.14.13.39]
  TGFB1 (107505490): transforming growth factor beta-1 proprotein isoform X1 [K13375]
  TGFB2 (107520844): transforming growth factor beta-2 proprotein isoform X1 [K13376]
  TGFB3 (107498899): transforming growth factor beta-3 proprotein [K13377]
  107519955: C-C motif chemokine 2 [K14624]
  EDN1 (107515476): endothelin-1 [K16366]
  VEGFB (107497088): vascular endothelial growth factor B isoform X1 [K16858]
  PRKCE (107509571): protein kinase C epsilon type isoform X1 [K18050; EC 2.7.11.13]
  PRKCZ (107510685): protein kinase C zeta type isoform X1 [K18952; EC 2.7.11.13]
  PRKCB (107516091): protein kinase C beta type isoform X1 [K19662; EC 2.7.11.13]
  COL3A1 (107512998): collagen alpha-1(III) chain [K19720]
  AGER (107498452): receptor for advanced glycosylation end products [K19722]
  CYBB (107503927): NADPH oxidase 2 [K21421; EC 1.-.-.-]
  NOX4 (107514942): NADPH oxidase 4 [K21423; EC 1.6.3.-]
  SMAD3 (107508935): mothers against decapentaplegic homolog 3 [K23605]

The pathway described above: AGE-RAGE signaling pathway in diabetic complications - Rousettus aegyptiacus (Egyptian rousette)
KEGG pathway ray04933
Class: Human Diseases > Endocrine and metabolic disease
